L-cysteine biosynthesis in Eikenella corrodens CC92I

Class: Amino-acid biosynthesis. Proteins placed by automatic annotation (unreviewed entries).

Sub-pathway: L-cysteine from L-serine
Step 1 of 2: serine O-acetyltransferase (EC 2.3.1.30). Genes: HMPREF1177_00637 (V7IGD1)
  L-serine + acetyl-CoA = O-acetyl-L-serine + CoA [RHEA:24560]
Step 2 of 2: cysteine synthase (EC 2.5.1.47). Genes: HMPREF1177_00577 (V7IDJ7)
  O-acetyl-L-serine + hydrogen sulfide = L-cysteine + acetate [RHEA:14829]
